Organism: Miscanthus sinensis
Source: MapMan bin assignment (PLAZA 5.0)

Genes assigned to this bin (2):
- Misin18G027300
- Misin19G025700

MapMan bin: Chromatin organisation > nucleosome remodeling > SWR1 chromatin remodeling complex > SWR1/NuA4-complexes shared module > component YAF9
Identifier: 12.4.4.7.2
Parent bin: Chromatin organisation > nucleosome remodeling > SWR1 chromatin remodeling complex > SWR1/NuA4-complexes shared module
